Organism: Campylobacter massiliensis. Proteins placed by automatic annotation (unreviewed entries).

Sub-pathway: carbamoyl phosphate from bicarbonate
Step 1 of 1: carbamoyl-phosphate synthase (glutamine-hydrolyzing) (EC 6.3.5.5). Genes: carA (H7R39_00375, A0A842J2K7)
  hydrogencarbonate + L-glutamine + 2 ATP + H2O = carbamoyl phosphate + L-glutamate + 2 ADP + phosphate + 2 H(+) [RHEA:18633]
  L-glutamine + H2O = L-glutamate + NH4(+) [RHEA:15889]
Step 1 of 1: carbamoyl-phosphate synthase (glutamine-hydrolyzing) (EC 6.3.5.5); carbamoyl-phosphate synthase (ammonia) (EC 6.3.4.16). Genes: carB (H7R39_03795, A0A842J3K4)
  hydrogencarbonate + L-glutamine + 2 ATP + H2O = carbamoyl phosphate + L-glutamate + 2 ADP + phosphate + 2 H(+) [RHEA:18633]
  hydrogencarbonate + NH4(+) + 2 ATP = carbamoyl phosphate + 2 ADP + phosphate + 2 H(+) [RHEA:18029]

Sub-pathway: L-arginine from L-ornithine and carbamoyl phosphate
Step 2 of 3: argininosuccinate synthase (EC 6.3.4.5). Genes: argG (H7R39_08355, A0A842JDZ2)
  L-citrulline + L-aspartate + ATP = 2-(N(omega)-L-arginino)succinate + AMP + diphosphate + H(+) [RHEA:10932]
Step 3 of 3: argininosuccinate lyase (EC 4.3.2.1). Genes: argH (H7R39_01115, A0A842J2U6)
  2-(N(omega)-L-arginino)succinate = fumarate + L-arginine [RHEA:24020]

Pathway: L-arginine biosynthesis (amino-acid biosynthesis) in Campylobacter massiliensis.
